A KEGG organism pathway
Organism: Thalassospira marina (Prokaryotes > Bacteria > Alphaproteobacteria > Thalassospira)
Derived from the reference map by orthology, which does not show that the pathway is active here.

Reactions:
Malonyl-CoA + Acyl-carrier protein => Malonyl-[acyl-carrier protein]. Malonyl-CoA + Acyl-carrier protein <=> CoA + Malonyl-[acyl-carrier protein] (R01626, EC 2.3.1.39). Catalysed by [acyl-carrier-protein] S-malonyltransferase: fabD (CSC3H3_11845).
Apo-[acyl-carrier protein] => Acyl-carrier protein. CoA + Apo-[acyl-carrier protein] <=> Adenosine 3',5'-bisphosphate + Acyl-carrier protein (R01625, EC 2.7.8.7). Catalysed by holo-[acyl-carrier protein] synthase: CSC3H3_09930; enterobactin synthetase component D / holo-[acyl-carrier protein] synthase: CSC3H3_23090.

Other genes on the map:
/: holo-[acyl-carrier protein] synthase [EC:6.3.2.14 2.7.8.7]
CSC3H3_11835: acyl carrier protein [K02078]
CSC3H3_13365: acyl carrier protein [K02078]
CSC3H3_13370: acyl carrier protein [K02078]

Compounds on the reference map, across all species:
Acetyl-CoA; D-Glucose; Malonyl-CoA; Acyl-carrier protein; alpha,alpha-Trehalose; Malonyl-[acyl-carrier protein]; Long-chain acyl-CoA; Apo-[acyl-carrier protein]; Long-chain acyl-[acyl-carrier protein]; Very-long-chain acyl-CoA; Glucose monomycolate; Very-long-chain alpha-carboxyacyl-CoA; Long-chain 3-oxoacyl-[acyl-carrier protein]; Long-chain (3R)-3-hydroxyacyl-[acyl-carrier protein]; Long-chain trans-2-enoyl-[acyl-carrier protein]; Very-long-chain acyl-[acyl-carrier protein]; Very-long-chain 3-oxoacyl-[acyl-carrier protein]; Very-long-chain (3R)-3-hydroxyacyl-[acyl-carrier protein]; Very-long-chain trans-2-enoyl-[acyl-carrier protein]; Ultra-long-chain mono-unsaturated acyl-[acyl-carrier protein]; Ultra-long-chain mono-unsaturated 3-oxo-fatty acyl-[acyl-carrier protein]; Ultra-long-chain mono-unsaturated (3R)-3-hydroxyacyl-[acyl-carrier protein]; Ultra-long-chain mono-unsaturated trans-2-enoyl-[acyl-carrier protein]; Ultra-long-chain di-unsaturated acyl-[acyl-carrier protein]; Ultra-long-chain di-unsaturated 3-oxo-fatty acyl-[acyl-carrier protein]; Ultra-long-chain di-unsaturated (3R)-3-hydroxyacyl-[acyl-carrier protein]; Ultra-long-chain di-unsaturated trans-2-enoyl-[acyl-carrier protein]; Meromycolic acid; Meromycoloyl-[acp Pks13]; Trehalose mycolic-beta-ketoester; Trehalose monomycolate; Trehalose dimycolate; Mycolic acid; mAGP

The pathway described above: Mycolic acid biosynthesis - Thalassospira marina
KEGG pathway thac00074
Class: Metabolism > Lipid metabolism

Mycolic acids are alpha-alkyl, beta-hydroxy long-chain fatty acids, which are essential components of the cell walls of mycobacteria and related bacteria such as Nocardia and Rhodococcus. The structures of mycolic acids are composed of a meromycolic chain and an alpha-branch. Functional groups and carbon chain lengths vary depending on the genus, species and strain levels of bacteria. Corynebacteria also synthesize mycolic acids, called corynomycolic acids, which are shorter and less modified than mycobacterial mycolic acids. In mycobacteria, the biosynthetic pathway starts with de novo synthesis and elongation of fatty acids by FAS I and FAS II, respectively. FAS II products undergo further elongation, desaturation and modification to produce meromycolic acids, while carboxylation of very-long-chain acyl-CoA further elongated by FAS I yields carboxyacyl-CoA (alpha-branch). Mycolic beta-ketoester formed by condensation of the activated meromycolic chain and the carboxylated acyl chain, upon reduction, leads to the mature mycolate, TMM (trehalose monomycolate). Mycolyltransferase (Ag85) then catalyzes the transfer of a mycolate from TMM to the cell wall arabinogalactan and to other TMMs to form mAGP and TDM (trehalose dimycolate), respectively.

Related pathways:
Fatty acid biosynthesis; Starch and sucrose metabolism
